Organism: Sorghum bicolor
Source: MapMan bin assignment (PLAZA 5.0)

Synthase (2):
- LOC8074565 (CDP-diacylglycerol--serine O-phosphatidyltransferase 2)
- LOC8079060 (CDP-diacylglycerol--serine O-phosphatidyltransferase 1)

MapMan bin: Lipid metabolism > glycerolipid biosynthesis > phosphatidylserine > base-exchange pathway
Identifier: 5.2.6.1
Parent bin: Lipid metabolism > glycerolipid biosynthesis > phosphatidylserine
Child terms with annotated genes: Lipid metabolism > glycerolipid biosynthesis > phosphatidylserine > base-exchange pathway > base-exchange-type phosphatidylserine synthase (2)
